Coenzyme A biosynthesis in Kingella negevensis

Class: Cofactor biosynthesis. Proteins placed by automatic annotation (unreviewed entries).

Sub-pathway: CoA from (R)-pantothenate
Step 1 of 5: pantothenate kinase (EC 2.7.1.33); biotin--[biotin carboxyl-carrier protein] ligase (EC 6.3.4.15). Genes: birA (KEBURONENSIS_00292, A0A238HHK8)
  (R)-pantothenate + ATP = (R)-4'-phosphopantothenate + ADP + H(+) [RHEA:16373]
  biotin + L-lysyl-[protein] + ATP = N(6)-biotinyl-L-lysyl-[protein] + AMP + diphosphate + H(+) [RHEA:11756]
Step 3 of 5: phosphopantothenoylcysteine decarboxylase (EC 4.1.1.36); phosphopantothenate--cysteine ligase (CTP) (EC 6.3.2.5). Genes: coaBC (KEBURONENSIS_01485, A0A238TBW4)
  N-[(R)-4-phosphopantothenoyl]-L-cysteine + H(+) = (R)-4'-phosphopantetheine + CO2 [RHEA:16793]
  (R)-4'-phosphopantothenate + L-cysteine + CTP = N-[(R)-4-phosphopantothenoyl]-L-cysteine + CMP + diphosphate + H(+) [RHEA:19397]
Step 4 of 5: pantetheine-phosphate adenylyltransferase (EC 2.7.7.3). Genes: coaD (KEBURONENSIS_00427, A0A238TCX8)
  (R)-4'-phosphopantetheine + ATP + H(+) = 3'-dephospho-CoA + diphosphate [RHEA:19801]
Step 5 of 5: dephospho-CoA kinase (EC 2.7.1.24). Genes: coaE (KEBURONENSIS_01389, A0A238TAY2)
  3'-dephospho-CoA + ATP = ADP + CoA + H(+) [RHEA:18245]
